Organism: Homo sapiens
Evidence: text mining, prediction, high-throughput screens or automatic expansion of pathway diagrams; not curated as such by hand

Text-mined or predicted regulation:
1. Transcription factors without a cited paper, each regulates transcription of [this gene product]: CEBPA, CTCF, EGR1, FOXA1, PRDM14, SOX2, SPI1, TAL1, ZNF263 [PAZAR, DoRothEA confidence D]; PBX3 [ENCODE-proximal]; XBP1 [ReMap, DoRothEA confidence D]

Target: KHDRBS2
Identifier: Q5VWX1
Protein name: KH domain-containing, RNA-binding, signal transduction-associated protein 2